FAD biosynthesis in Corynebacterium silvaticum

Class: Cofactor biosynthesis. Proteins placed by automatic annotation (unreviewed entries).

Sub-pathway: FAD from FMN
Step 1 of 1: FAD synthase (EC 2.7.7.2); riboflavin kinase (EC 2.7.1.26). Genes: CBE74_07415 (A0A7Y4LG07)
  FMN + ATP + H(+) = FAD + diphosphate [RHEA:17237]
  riboflavin + ATP = FMN + ADP + H(+) [RHEA:14357]
